Organism: Brassica oleracea
Source: MapMan bin assignment (PLAZA 5.0)

Genes assigned to this bin (4):
BolC1t02849H, BolC7t43235H, BolC7t45601H, BolC8t48353H

MapMan bin: Cell cycle organisation > mitosis and meiosis > meiotic recombination > meiotic exit > meiotic exit regulator (MS5/TDM1)
Identifier: 13.3.5.6.1
Parent bin: Cell cycle organisation > mitosis and meiosis > meiotic recombination > meiotic exit
